Organism: Zea mays
Source: MapMan bin assignment (PLAZA 5.0)

Genes assigned to this bin (1):
- LOC103628325 (urease accessory protein D)

MapMan bin: Amino acid metabolism > degradation > arginine > urease accessory protein activities > urease accessory protein (ureD)
Identifier: 4.2.1.3.1
Parent bin: Amino acid metabolism > degradation > arginine > urease accessory protein activities
